Pathway: Toluene degradation - Cupriavidus basilensis
KEGG pathway cbw00623
Organism: Cupriavidus basilensis (Prokaryotes > Bacteria > Betaproteobacteria > Cupriavidus)
Genes are placed on KEGG's reference pathway by orthology. The organism may not use every step.
Class: Metabolism > Xenobiotics biodegradation and metabolism

Reactions:
Benzaldehyde => Benzoate. Benzaldehyde + NAD+ + H2O <=> Benzoate + NADH + H+ (R01419, EC 1.2.1.28). Catalysed by benzaldehyde dehydrogenase (NAD): RR42_s2547.
Toluene => o-Cresol. Toluene + Oxygen + NADH + H+ <=> o-Cresol + NAD+ + H2O (R03560, EC 1.14.13.243). Catalysed by phenol/toluene 2-monooxygenase (NADH) P3/A3: RR42_s2490; phenol/toluene 2-monooxygenase (NADH) P1/A1: RR42_s2492; phenol/toluene 2-monooxygenase (NADH) P2/A2: RR42_s2491; phenol/toluene 2-monooxygenase (NADH) P4/A4: RR42_s2489; phenol/toluene 2-monooxygenase (NADH) P5/A5: RR42_s2488; phenol/toluene 2-monooxygenase (NADH) P0/A0: RR42_s2493.
o-Cresol => 2,3-Dihydroxytoluene. o-Cresol + Oxygen + NADH + H+ <=> 2,3-Dihydroxytoluene + NAD+ + H2O (R03608, EC 1.14.13.243). Catalysed by phenol/toluene 2-monooxygenase (NADH) P3/A3: RR42_s2490; phenol/toluene 2-monooxygenase (NADH) P1/A1: RR42_s2492; phenol/toluene 2-monooxygenase (NADH) P2/A2: RR42_s2491; phenol/toluene 2-monooxygenase (NADH) P4/A4: RR42_s2489; phenol/toluene 2-monooxygenase (NADH) P5/A5: RR42_s2488; phenol/toluene 2-monooxygenase (NADH) P0/A0: RR42_s2493.
3-Hydroxybenzaldehyde => 3-Hydroxybenzoate. 3-Hydroxybenzaldehyde + NAD+ + H2O <=> 3-Hydroxybenzoate + NADH + H+ (R07667, EC 1.2.1.28). Catalysed by benzaldehyde dehydrogenase (NAD): RR42_s2547.
4-Hydroxybenzaldehyde => 4-Hydroxybenzoate. 4-Hydroxybenzaldehyde + NAD+ + H2O <=> 4-Hydroxybenzoate + NADH + H+ (R01293, EC 1.2.1.28). Catalysed by benzaldehyde dehydrogenase (NAD): RR42_s2547.
4-Methylcatechol => 3-Methyl-cis,cis-hexadienedioate. 4-Methylcatechol + Oxygen <=> 3-Methyl-cis,cis-hexadienedioate (R05299, EC 1.13.11.1). Catalysed by catechol 1,2-dioxygenase: RR42_s0558, RR42_s2914.
3-Methyl-cis,cis-hexadienedioate => 4-Methylmuconolactone. 4-Methylmuconolactone <=> 3-Methyl-cis,cis-hexadienedioate (R05300, EC 5.5.1.1). Catalysed by muconate cycloisomerase: RR42_s0211.
4-Methylmuconolactone <=> 3-Methylmuconolactone (R04510, EC 5.4.99.14). Catalysed by 4-carboxymethyl-4-methylbutenolide mutase: RR42_m2022.
3-Methyl-cis,cis-hexadienedioate <=> 3-Methylmuconolactone (R09229, EC 5.5.1.1). Catalysed by muconate cycloisomerase: RR42_s0211.
3-Chloro-2-methyldienelactone => 3-Chloro-2-methylmaleylacetate. 3-Chloro-2-methyldienelactone + H2O <=> 3-Chloro-2-methylmaleylacetate (R09220, EC 3.1.1.45). Catalysed by carboxymethylenebutenolidase: RR42_m3058.
2-Chloro-5-methyl-cis-dienelactone => 2-Chloro-5-methylmaleylacetate. 2-Chloro-5-methyl-cis-dienelactone + H2O <=> 2-Chloro-5-methylmaleylacetate (R09222, EC 3.1.1.45). Catalysed by carboxymethylenebutenolidase: RR42_m3058.
2-Chloro-5-methylmaleylacetate => 5-Methylmaleylacetate. 2-Chloro-5-methylmaleylacetate + NADH + H+ <=> 5-Methylmaleylacetate + NAD+ + Hydrochloric acid (R09223, EC 1.3.1.32). Catalysed by maleylacetate reductase: RR42_s2538, RR42_s2901.
5-Methylmaleylacetate => 2-Methyl-3-oxoadipate. 5-Methylmaleylacetate + NADH + H+ <=> 2-Methyl-3-oxoadipate + NAD+ (R09224, EC 1.3.1.32). Catalysed by maleylacetate reductase: RR42_s2538, RR42_s2901.
